AGORA2 Beduini massiliensis DSM 100188: genome-scale metabolic model of Beduini massiliensis DSM 100188 (version 2.01)
AGORA2 reconstructs the metabolism of human-associated microbes: drafts from KBase/ModelSEED refined with the DEMETER pipeline (Heinken et al. 2023, PMID 36658342).

The model has 982 reactions, 934 metabolites and 503 genes. Metabolites by compartment: cytosol 752, extracellular space 91, periplasm 91.

Subsystems (reactions, genes):
- Transport, periplasmatic: 186, 0
- Glycerophospholipid metabolism: 111, 18
- Exchange/demand reaction: 99, 101
- Nucleotide interconversion: 46, 33
- Fatty acid synthesis: 41, 6
- Cell wall biosynthesis: 41, 32
- Glycolysis/gluconeogenesis: 33, 44
- Lipopolysaccharide biosynthesis: 29, 1
- Pyrimidine synthesis: 21, 12
- Pyruvate metabolism: 18, 20
- Methionine and cysteine metabolism: 18, 22
- Peptide metabolism: 18, 5
- Ubiquinone and other terpenoid-quinone biosynthesis: 16, 0
- Valine, leucine, and isoleucine metabolism: 15, 10
- Pentose phosphate pathway: 15, 13
- Terpenoid backbone biosynthesis: 14, 7
- Folate metabolism: 14, 12
- NAD metabolism: 14, 12
- Starch and sucrose metabolism: 13, 9
- Glycine, serine, alanine, and threonine metabolism: 13, 16
- Phenylalanine metabolism: 13, 15
- Arginine and proline metabolism: 12, 11
- Pyrimidine catabolism: 12, 6
- Histidine metabolism: 11, 12
- Purine synthesis: 10, 11
- Vitamin B12 metabolism: 9, 2
- CoA synthesis: 8, 5
- Aminosugar metabolism: 8, 11
- Alanine and aspartate metabolism: 8, 16
- Lysine metabolism: 8, 6
- Reactions with no subsystem: 7, 2
- Purine catabolism: 7, 4
- Citric acid cycle: 6, 4
- Galactose metabolism: 6, 9
- Fructose and mannose metabolism: 5, 5
- Glutamate metabolism: 5, 10
- Glyoxylate and dicarboxylate metabolism: 5, 6
- Thiamine metabolism: 5, 4
- Glutathione metabolism: 4, 7
- Urea cycle: 4, 10
- Heme synthesis: 4, 4
- Plant polysaccharide degradation: 4, 2
- Vitamin B6 metabolism: 3, 2
- Beta-alanine metabolism: 3, 1
- Fatty acid oxidation: 3, 5
- Biotin metabolism: 3, 3
- Cholesterol metabolism: 3, 2
- Vitamin B2 metabolism: 3, 2
- tRNA Charging: 3, 4
- Tyrosine metabolism: 3, 8
- Tryptophan metabolism: 3, 2
- Nucleotide salvage pathway: 2, 2
- Nucleotide sugar metabolism: 2, 3
- ROS detoxification: 2, 2
- Pentose and glucuronate interconversions: 1, 1
- Transport, extracellular: 1, 0
- Benzoate degradation: 1, 2
- Miscellaneous: 1, 1
- Inorganic ion metabolism: 1, 1
- Biosynthesis of siderophore group nonribosomal peptides: 1, 2
- Propanoate metabolism: 1, 3
- Oxidative phosphorylation: 1, 2
- Lipoate metabolism: 1, 1
- Steroid metabolism: 1, 1
- Sulfur metabolism: 1, 2
- Unassigned: 1, 1
- CoA catabolism: 1, 1